A KEGG organism pathway
Organism: Arthrobacter jinronghuae (Prokaryotes > Bacteria > Actinomycetota > Arthrobacter)
Projected from a reference pathway through KEGG orthologs, so not all of it need apply to this organism.
Only part of this genome's gene assignments is listed here.

Reactions
- L-Glutamate => L-Glutamyl 5-phosphate. ATP + L-Glutamate <=> ADP + L-Glutamyl 5-phosphate (R00239, EC 2.7.2.11). Catalysed by glutamate 5-kinase: proB (N2K98_10535).
- L-Glutamyl 5-phosphate => L-Glutamate 5-semialdehyde. L-Glutamate 5-semialdehyde + Orthophosphate + NADP+ <=> L-Glutamyl 5-phosphate + NADPH + H+ (R03313, EC 1.2.1.41). Catalysed by glutamate-5-semialdehyde dehydrogenase: N2K98_10530.

Name of this pathway: Carbapenem biosynthesis - Arthrobacter jinronghuae
KEGG pathway ajr00332
Class: Metabolism > Biosynthesis of other secondary metabolites

Carbapenems are broad-spectrum beta-lactam antibiotics, which are often considered as the antibiotics of last resort. A naturally occurring carbapenem, thienamycin, was first discovered in Streptomyces cattleya. This diagram shows how a simple carbapenem, carbapenem-3-carboxylate, is synthesized from malonyl-CoA and pyrroline-5-carboxylate. For structurally complex carbapenems, such as thienamycin, olivanic acid, epi-thienamycin and carbapenems of the OA-6129 group, uncertainty remains about the mechanism and timing for the inversion of the C-5 carbapenam bridgehead, the desaturation of the C-2/C-3 bond and the attachment of the C-2 and C-6 side chains.
